Organism: Marchantia polymorpha
Source: MapMan bin assignment (PLAZA 5.0)

Genes assigned to this bin (1):
- Mapoly0001s0490

MapMan bin: Vesicle trafficking > post-Golgi trafficking > vesicle tethering > TRAPP-II complex-specific components > component TRS120/VAN4
Identifier: 22.3.4.6.1
Parent bin: Vesicle trafficking > post-Golgi trafficking > vesicle tethering > TRAPP-II complex-specific components
